# Protein homeostasis > ubiquitin-proteasome system > ubiquitin-fold protein conjugation > ubiquitin conjugation (ubiquitylation) > ubiquitin-ligase E3 activities > RING-domain E3 ligase activities > RING-HC-class E3 ligase

Organism: Asparagus officinalis
Source: MapMan bin assignment (PLAZA 5.0)

Genes assigned to this bin (29):
- evm.TU.AsparagusV1_04.586.V1.1
- evm.TU.AsparagusV1_09.988.V1.1
- evm.TU.AsparagusV1_02.887.V1.1
- evm.TU.AsparagusV1_08.2475.V1.1
- evm.TU.AsparagusV1_04.105.V1.1
- evm.TU.AsparagusV1_03.803.V1.1
- evm.TU.AsparagusV1_05.1090.V1.1
- evm.TU.AsparagusV1_05.2555.V1.1
- evm.TU.AsparagusV1_08.1405.V1.1
- evm.TU.AsparagusV1_10.1084.V1.1
- evm.TU.AsparagusV1_07.3014.V1.1
- evm.TU.AsparagusV1_03.1287.V1.1
- evm.TU.AsparagusV1_09.644.V1.1
- evm.TU.AsparagusV1_01.914.V1.1
- evm.TU.AsparagusV1_Unassigned.444.V1.1
- evm.TU.AsparagusV1_07.2081.V1.1
- evm.TU.AsparagusV1_07.240.V1.1
- evm.TU.AsparagusV1_05.353.V1.1
- evm.TU.AsparagusV1_08.117.V1.1
- evm.TU.AsparagusV1_04.3449.V1.1
- evm.TU.AsparagusV1_08.3230.V1.1
- evm.TU.AsparagusV1_10.82.V1.1
- evm.TU.AsparagusV1_04.3293.V1.1
- evm.TU.AsparagusV1_04.83.V1.1
- evm.TU.AsparagusV1_01.922.V1.1
- evm.TU.AsparagusV1_08.401.V1.1
- evm.TU.AsparagusV1_01.1218.V1.1
- evm.TU.AsparagusV1_07.2211.V1.1
- evm.TU.AsparagusV1_04.767.V1.1

Identifier: 19.2.2.1.4.3.2
Parent bin: Protein homeostasis > ubiquitin-proteasome system > ubiquitin-fold protein conjugation > ubiquitin conjugation (ubiquitylation) > ubiquitin-ligase E3 activities > RING-domain E3 ligase activities
